# RNA biosynthesis > RNA polymerase III-dependent transcription > TFIIIe transcription factor complex > component NRPC17/RPC31

Organism: Chenopodium quinoa
Source: MapMan bin assignment (MapMan store resource 546)

Genes assigned to this bin (1):
- aur62042888-ra

Identifier: 15.4.5.3
Parent bin: RNA biosynthesis > RNA polymerase III-dependent transcription > TFIIIe transcription factor complex
